Phenylalanine, tyrosine and tryptophan biosynthesis - Herminiimonas arsenicoxydans
KEGG pathway har00400
Organism: Herminiimonas arsenicoxydans (Prokaryotes > Bacteria > Betaproteobacteria > Herminiimonas)
The steps and any description are KEGG's general ones. This genome's genes are matched to them by orthology.
Class: Metabolism > Amino acid metabolism

Shikimate pathway, phosphoenolpyruvate + erythrose-4P => chorismate (module M00022, complete in this genome):
1) Phosphoenolpyruvate + D-Erythrose 4-phosphate => 2-Dehydro-3-deoxy-D-arabino-heptonate 7-phosphate. Phosphoenolpyruvate + D-Erythrose 4-phosphate + H2O <=> 2-Dehydro-3-deoxy-D-arabino-heptonate 7-phosphate + Orthophosphate (R01826, EC 2.5.1.54). Catalysed by 3-deoxy-7-phosphoheptulonate synthase: aroG (HEAR0863).
2) 2-Dehydro-3-deoxy-D-arabino-heptonate 7-phosphate => 3-Dehydroquinate. 2-Dehydro-3-deoxy-D-arabino-heptonate 7-phosphate <=> 3-Dehydroquinate + Orthophosphate (R03083, EC 4.2.3.4). Catalysed by shikimate kinase / 3-dehydroquinate synthase: aroBK (HEAR3120).
3) 3-Dehydroquinate <=> 3-Dehydroshikimate. 3-Dehydroquinate <=> 3-Dehydroshikimate + H2O (R03084, EC 4.2.1.10). Catalysed by 3-dehydroquinate dehydratase II: aroQ (HEAR2761).
4) 3-Dehydroshikimate <=> Shikimate. Shikimate + NADP+ <=> 3-Dehydroshikimate + NADPH + H+ (R02413, EC 1.1.1.25). Catalysed by shikimate dehydrogenase: aroE (HEAR2753).
5) Shikimate => Shikimate 3-phosphate. ATP + Shikimate <=> ADP + Shikimate 3-phosphate (R02412, EC 2.7.1.71). Catalysed by shikimate kinase / 3-dehydroquinate synthase: aroBK.
6) Shikimate 3-phosphate <=> 5-O-(1-Carboxyvinyl)-3-phosphoshikimate. Phosphoenolpyruvate + Shikimate 3-phosphate <=> Orthophosphate + 5-O-(1-Carboxyvinyl)-3-phosphoshikimate (R03460, EC 2.5.1.19). Catalysed by 3-phosphoshikimate 1-carboxyvinyltransferase: aroA (HEAR2576).
7) 5-O-(1-Carboxyvinyl)-3-phosphoshikimate => Chorismate. 5-O-(1-Carboxyvinyl)-3-phosphoshikimate <=> Chorismate + Orthophosphate (R01714, EC 4.2.3.5). Catalysed by chorismate synthase: aroC (HEAR1213).

Tryptophan biosynthesis, chorismate => tryptophan (module M00023, complete in this genome):
1) Chorismate => Anthranilate. Chorismate + Ammonia <=> Anthranilate + Pyruvate + H2O (R00985, EC 4.1.3.27). Catalysed by anthranilate synthase component I: trpE (HEAR0200); anthranilate synthase component II: trpG (HEAR0199). Alternatively: Chorismate + L-Glutamine <=> Anthranilate + Pyruvate + L-Glutamate (R00986, EC 4.1.3.27). Catalysed by anthranilate synthase component I: trpE; anthranilate synthase component II: trpG.
2) Anthranilate <=> N-(5-Phospho-D-ribosyl)anthranilate. N-(5-Phospho-D-ribosyl)anthranilate + Diphosphate <=> Anthranilate + 5-Phospho-alpha-D-ribose 1-diphosphate (R01073, EC 2.4.2.18). Catalysed by anthranilate phosphoribosyltransferase: trpD (HEAR0198).
3) N-(5-Phospho-D-ribosyl)anthranilate <=> 1-(2-Carboxyphenylamino)-1-deoxy-D-ribulose 5-phosphate (R03509, EC 5.3.1.24). Catalysed by phosphoribosylanthranilate isomerase: trpF (HEAR1222).
4) 1-(2-Carboxyphenylamino)-1-deoxy-D-ribulose 5-phosphate <=> Indoleglycerol phosphate. 1-(2-Carboxyphenylamino)-1-deoxy-D-ribulose 5-phosphate <=> Indoleglycerol phosphate + CO2 + H2O (R03508, EC 4.1.1.48). Catalysed by indole-3-glycerol phosphate synthase: trpC (HEAR0197).
5) Indoleglycerol phosphate <=> L-Tryptophan. L-Serine + Indoleglycerol phosphate <=> L-Tryptophan + D-Glyceraldehyde 3-phosphate + H2O (R02722, EC 4.2.1.20). Catalysed by tryptophan synthase alpha chain: trpA (HEAR1224); tryptophan synthase beta chain: trpB (HEAR1223).

Phenylalanine biosynthesis, chorismate => phenylpyruvate => phenylalanine (module M00024, complete in this genome):
1) Chorismate <=> Prephenate (R01715, EC 5.4.99.5). Catalysed by chorismate mutase / prephenate dehydratase: pheA (HEAR2579).
2) Prephenate => Phenylpyruvate. Prephenate <=> Phenylpyruvate + H2O + CO2 (R01373, EC 4.2.1.51). Catalysed by chorismate mutase / prephenate dehydratase: pheA.
3) Phenylpyruvate <=> L-Phenylalanine. L-Phenylalanine + 2-Oxoglutarate <=> Phenylpyruvate + L-Glutamate (R00694, EC 2.6.1.57, 2.6.1.9). Catalysed by histidinol-phosphate aminotransferase: hisC1 (HEAR1698), hisC2 (HEAR2578); aromatic-amino-acid transaminase: aspC (HEAR2244).

Tyrosine biosynthesis, chorismate => HPP => tyrosine (module M00025, complete in this genome):
1) Chorismate <=> Prephenate. Reaction R01715 (pheA), as in step 1 of module M00024.
2) Prephenate <=> 3-(4-Hydroxyphenyl)pyruvate. Prephenate + NAD+ <=> 3-(4-Hydroxyphenyl)pyruvate + CO2 + NADH + H+ (R01728, EC 1.3.1.12). Catalysed by prephenate dehydrogenase: tyrA (HEAR2577).
3) 3-(4-Hydroxyphenyl)pyruvate <=> L-Tyrosine. L-Tyrosine + 2-Oxoglutarate <=> 3-(4-Hydroxyphenyl)pyruvate + L-Glutamate (R00734, EC 2.6.1.57, 2.6.1.9). Catalysed by histidinol-phosphate aminotransferase: hisC1, hisC2; aromatic-amino-acid transaminase: aspC.

Further reactions:
* Prephenate => L-Arogenate. Oxaloacetate + L-Arogenate <=> L-Aspartate + Prephenate (R01731, EC 2.6.1.57). Catalysed by aromatic-amino-acid transaminase: aspC.
* L-Arogenate => L-Phenylalanine. L-Arogenate <=> L-Phenylalanine + H2O + CO2 (R00691, EC 4.2.1.51). Catalysed by chorismate mutase / prephenate dehydratase: pheA.
* Chorismate => 3-Hydroxybenzoate. Chorismate <=> 3-Hydroxybenzoate + Pyruvate (R10597, EC 4.1.3.45). Catalysed by chorismate lyase / 3-hydroxybenzoate synthase: HEAR2873.
* Indoleglycerol phosphate <=> Indole. Indoleglycerol phosphate <=> Indole + D-Glyceraldehyde 3-phosphate (R02340, EC 4.2.1.20). Catalysed by tryptophan synthase alpha chain: trpA; tryptophan synthase beta chain: trpB.
* Indole => L-Tryptophan. L-Serine + Indole <=> L-Tryptophan + H2O (R00674, EC 4.2.1.20). Catalysed by tryptophan synthase alpha chain: trpA; tryptophan synthase beta chain: trpB.

Modules complete in this genome:
* Shikimate pathway, phosphoenolpyruvate + erythrose-4P => chorismate (M00022)
* Tryptophan biosynthesis, chorismate => tryptophan (M00023)
* Phenylalanine biosynthesis, chorismate => phenylpyruvate => phenylalanine (M00024)
* Tyrosine biosynthesis, chorismate => HPP => tyrosine (M00025)
